Organism: Undibacterium pigrum. Proteins placed by automatic annotation (unreviewed entries).

Member: acyl phosphate:glycerol-3-phosphate acyltransferase (EC 2.3.1.275). Genes: plsY (DFR42_10477, A0A318J382)
  an acyl phosphate + sn-glycerol 3-phosphate = a 1-acyl-sn-glycero-3-phosphate + phosphate [RHEA:34075]
Member: phosphate acyltransferase (EC 2.3.1.274). Genes: plsX (DFR42_101730, A0A318K1I3)
  a fatty acyl-[ACP] + phosphate = an acyl phosphate + holo-[ACP] [RHEA:42292]

Pathway: phospholipid metabolism (lipid metabolism) in Undibacterium pigrum.
